Organism: Mycoavidus cysteinexigens. Proteins placed by automatic annotation (unreviewed entries).

Other members. Genes: acpP (MCB1EB_0639, A0A2Z6ETR8)

Pathway: KDO(2)-lipid A biosynthesis (glycolipid biosynthesis) in Mycoavidus cysteinexigens.
